Organism: Aminithiophilus ramosus J.5.4.2-T.3.5.2, genome GCF_018069705.1 (Synergistota); 7 of 11 orthologous groups of one pathway present.

- Gnl, Gluconolactonase (COG3386; EC 3.1.1.17): KAR29_RS05285 (WP_274374575.1, 480 aa)
- GntF, Gluconate kinase (COG1070; EC 2.7.1.12): KAR29_RS08395 (WP_274372552.1, 519 aa)
- Gad, Gluconate dehydratase (COG4948; EC 4.2.1.39): KAR29_RS00955 (WP_274373788.1, 362 aa), KAR29_RS04195 (WP_274374376.1, 369 aa), KAR29_RS05575 (WP_274374627.1, 167 aa)
- CutA, Glyceraldehyde dehydrogenase large chain (COG1529; EC 1.2.99.8): KAR29_RS01320 (WP_274373859.1, 853 aa), KAR29_RS01325 (WP_274373860.1, 762 aa), KAR29_RS01710 (WP_274373934.1, 932 aa), KAR29_RS05330 (WP_274374584.1, 743 aa), KAR29_RS10360 (WP_274372917.1, 875 aa)
- CutB, Glyceraldehyde dehydrogenase medium chain (COG1319; EC 1.2.99.8): KAR29_RS05325 (WP_274374583.1, 267 aa), KAR29_RS10355 (WP_274372916.1, 198 aa)
- CutC, Glyceraldehyde dehydrogenase small chain (COG2080; EC 1.2.99.8): KAR29_RS01320 (WP_274373859.1, 853 aa), KAR29_RS01710 (WP_274373934.1, 932 aa), KAR29_RS05320 (WP_274374582.1, 154 aa), KAR29_RS10360 (WP_274372917.1, 875 aa)
- GckA, Glycerate 2-kinase (COG2379; EC 2.7.1.165): KAR29_RS12720 (WP_274373364.1, 415 aa)
Not found in this genome: Gdh (COG1063), Gld (COG2303), GntK (COG3265), GarK (COG1929)

Pathway or system: Non-phosphorylated Entner-Doudoroff pathway.
